CSNK1G1
Organism: Homo sapiens

Predicted complexes listed under this subunit:
- CSNK1G2, CSNK1G1 [hu.MAP3]
- CSNK1G2, CSNK1G1, MS4A12 [hu.MAP3]